# Avl9
Organism: Mus musculus (translated from human by orthology)
Identifier: Q80U56
Protein name: Late secretory pathway protein AVL9 homolog

Regulation collected from pathway and interaction resources:
1. Ar (Androgen receptor) regulates transcription of Avl9 [HTRIdb; PMID 20610535]
2. Foxp3 (Forkhead box protein P3) regulates transcription of Avl9 [HTRIdb; PMID 20554955]